Tetrahydrofolate interconversion in Marinifilum breve

Class: One-carbon metabolism. Proteins placed by automatic annotation (unreviewed entries).

Member: glycine hydroxymethyltransferase (EC 2.1.2.1). Genes: glyA (DF185_14745, A0A2V4A960)
  (6R)-5,10-methylene-5,6,7,8-tetrahydrofolate + glycine + H2O = (6S)-5,6,7,8-tetrahydrofolate + L-serine [RHEA:15481]
Member: methylenetetrahydrofolate reductase (NADH) (EC 1.5.1.54); methylenetetrahydrofolate reductase [NAD(P)H] (EC 1.5.1.20). Genes: metF (DF185_19280, A0A2V3ZSV7)
  (6S)-5-methyl-5,6,7,8-tetrahydrofolate + NAD(+) = (6R)-5,10-methylene-5,6,7,8-tetrahydrofolate + NADH + H(+) [RHEA:19821]
Member: methylenetetrahydrofolate dehydrogenase (NADP(+)) (EC 1.5.1.5); methenyltetrahydrofolate cyclohydrolase (EC 3.5.4.9). Genes: folD (DF185_11705, A0A2V4A1V9)
  (6R)-5,10-methylene-5,6,7,8-tetrahydrofolate + NADP(+) = (6R)-5,10-methenyltetrahydrofolate + NADPH [RHEA:22812]
  (6R)-5,10-methenyltetrahydrofolate + H2O = (6R)-10-formyltetrahydrofolate + H(+) [RHEA:23700]
